Organism: Paenibacillus spiritus. Proteins placed by automatic annotation (unreviewed entries).

Member: ribonucleoside-diphosphate reductase (EC 1.17.4.1). Genes: F4V43_14320 (A0A5J5G292), F4V43_14325 (A0A5J5G2J5), F4V43_01745 (A0A5J5GGG6)
  a 2'-deoxyribonucleoside 5'-diphosphate + [thioredoxin]-disulfide + H2O = a ribonucleoside 5'-diphosphate + [thioredoxin]-dithiol [RHEA:23252]

Pathway: DNA replication (genetic information processing) in Paenibacillus spiritus.
